A KEGG organism pathway
Organism: Selenomonas oralis ATCC 33150 (Prokaryotes > Bacteria > other Bacillota > Selenomonadales)
Projected from a reference pathway through KEGG orthologs, so not all of it need apply to this organism.
Only part of this genome's gene assignments is listed here.

[Reactions]
  L-Tyrosine <=> 3-(4-Hydroxyphenyl)pyruvate. L-Tyrosine + 2-Oxoglutarate <=> 3-(4-Hydroxyphenyl)pyruvate + L-Glutamate (R00734, EC 2.6.1.9). Catalysed by histidinol-phosphate aminotransferase: hisC (ACRTGH_06205).

The pathway described above: Tyrosine metabolism - Selenomonas oralis ATCC 33150
KEGG pathway sora00350
Class: Metabolism > Amino acid metabolism
